MapMan bin: Vesicle trafficking > post-Golgi trafficking > vesicle tethering > RAB-GTPase activities > H-class RAB GTPase
Species: Malus domestica
Database: MapMan bin assignment (PLAZA 5.0)
Identifier: 22.3.4.1.8
Parent bin: Vesicle trafficking > post-Golgi trafficking > vesicle tethering > RAB-GTPase activities

Genes assigned to this bin (4):
MD01G1030600, MD02G1225400, MD07G1088300, MD15G1323700
